Ascorbate and aldarate metabolism - Candidatus Njordibacter sp. Uisw_002
KEGG pathway njo00053
Organism: Candidatus Njordibacter sp. Uisw_002 (Prokaryotes > Bacteria > other Gammaproteobacteria > Njordibacter)
Projected from a reference pathway through KEGG orthologs, so not all of it need apply to this organism.
Only part of this genome's gene assignments is listed here.
Class: Metabolism > Carbohydrate metabolism

UDP-GlcA/GalA biosynthesis, UDP-Glc => UDP-GlcA => UDP-GalA (module M00999, complete in this genome)
(1) UDP-glucose => UDP-glucuronate. UDP-glucose + H2O + 2 NAD+ <=> UDP-glucuronate + 2 NADH + 2 H+ (R00286, EC 1.1.1.22). Catalysed by UDPglucose 6-dehydrogenase: ABXT42_08555.
(2) UDP-glucuronate <=> UDP-D-galacturonate (R01385, EC 5.1.3.6). Catalysed by UDP-glucuronate 4-epimerase: ABXT42_08550.

Further reactions
- D-Glucuronolactone <=> D-Glucarate. D-Glucuronolactone + NAD+ + 2 H2O <=> D-Glucarate + NADH + H+ (R02957, EC 1.2.1.3). Catalysed by aldehyde dehydrogenase (NAD+): ABXT42_07880, ABXT42_07910, ABXT42_08280.
- 2,5-Dioxopentanoate <=> 2-Oxoglutarate. 2,5-Dioxopentanoate + NADP+ + H2O <=> 2-Oxoglutarate + NADPH + H+ (R00264, EC 1.2.1.3). Catalysed by aldehyde dehydrogenase (NAD+): ABXT42_07880, ABXT42_07910, ABXT42_08280.

Modules complete in this genome
- UDP-GlcA/GalA biosynthesis, UDP-Glc => UDP-GlcA => UDP-GalA (M00999)
